UMP biosynthesis via de novo pathway in Candidatus Pseudothioglobus singularis PS1

Class: Pyrimidine metabolism. Proteins placed by automatic annotation (unreviewed entries).

Sub-pathway: (S)-dihydroorotate from bicarbonate
Step 1 of 3: carbamoyl-phosphate synthase (glutamine-hydrolyzing) (EC 6.3.5.5); glutaminase (EC 3.5.1.2). Genes: carA (W908_06870, A0A0M4LHH0)
  hydrogencarbonate + L-glutamine + 2 ATP + H2O = carbamoyl phosphate + L-glutamate + 2 ADP + phosphate + 2 H(+) [RHEA:18633]
  L-glutamine + H2O = L-glutamate + NH4(+) [RHEA:15889]
Step 1 of 3: carbamoyl-phosphate synthase (glutamine-hydrolyzing) (EC 6.3.5.5); carbamoyl-phosphate synthase (ammonia) (EC 6.3.4.16). Genes: carB (W908_06865, A0A0M4L641)
  hydrogencarbonate + L-glutamine + 2 ATP + H2O = carbamoyl phosphate + L-glutamate + 2 ADP + phosphate + 2 H(+) [RHEA:18633]
  hydrogencarbonate + NH4(+) + 2 ATP = carbamoyl phosphate + 2 ADP + phosphate + 2 H(+) [RHEA:18029]
Step 2 of 3: aspartate carbamoyltransferase (EC 2.1.3.2). Genes: pyrB (W908_08485, A0A0M4L6K1)
  carbamoyl phosphate + L-aspartate = N-carbamoyl-L-aspartate + phosphate + H(+) [RHEA:20013]
Step 3 of 3: dihydroorotase (EC 3.5.2.3). Genes: pyrC (W908_08700, A0A0M4M1H8)
  (S)-dihydroorotate + H2O = N-carbamoyl-L-aspartate + H(+) [RHEA:24296]

Sub-pathway: UMP from orotate
Step 1 of 2: orotate phosphoribosyltransferase (EC 2.4.2.10). Genes: pyrE (W908_07710, A0A0M5KT88)
  orotidine 5'-phosphate + diphosphate = orotate + 5-phospho-alpha-D-ribose 1-diphosphate [RHEA:10380]
Step 2 of 2: orotidine-5'-phosphate decarboxylase (EC 4.1.1.23). Genes: W908_03475 (A0A0M3T1W5)
  orotidine 5'-phosphate + H(+) = UMP + CO2 [RHEA:11596]

Not placed at a step:
Member. Genes: pyrD (W908_08745, A0A0M4LEP1)
  (S)-dihydroorotate + A = orotate + AH2 [RHEA:18073]
